NADH dehydrogenase in Dickeya dadantii 3937

Genome GCF_000147055.1 (Gammaproteobacteria); 14 of 15 orthologous groups present.

- NuoB, NADH:ubiquinone oxidoreductase 20 kD subunit (chain B) or related Fe-S oxidoreductase (COG0377; EC 7.1.1.2): DDA3937_RS14330 (WP_012885398.1, 224 aa)
- NuoD, NADH:ubiquinone oxidoreductase 49 kD subunit (chain D) (COG0649; EC 7.1.1.2): DDA3937_RS14325 (WP_013318707.1, 599 aa)
- NuoK, NADH:ubiquinone oxidoreductase subunit 11 or 4L (chain K) (COG0713; EC 7.1.1.2): DDA3937_RS14290 (WP_013318700.1, 100 aa)
- NuoA, NADH:ubiquinone oxidoreductase subunit 3 (chain A) (COG0838; EC 7.1.1.2): DDA3937_RS14335 (WP_013318708.1, 147 aa)
- NuoJ, NADH:ubiquinone oxidoreductase subunit 6 (chain J) (COG0839; EC 7.1.1.2): DDA3937_RS14295 (WP_013318701.1, 183 aa)
- NuoC, NADH:ubiquinone oxidoreductase 27 kD subunit (chain C) (COG0852; EC 7.1.1.2): DDA3937_RS14325 (WP_013318707.1, 599 aa)
- NuoH, NADH:ubiquinone oxidoreductase subunit 1 (chain H) (COG1005; EC 7.1.1.2): DDA3937_RS14305 (WP_013318703.1, 324 aa)
- NuoN, NADH:ubiquinone oxidoreductase subunit 2 (chain N) (COG1007; EC 7.1.1.2): DDA3937_RS14275 (WP_013318697.1, 485 aa)
- NuoM, NADH:ubiquinone oxidoreductase subunit 4 (chain M) (COG1008; EC 7.1.1.2): DDA3937_RS14280 (WP_013318698.1, 511 aa)
- NuoL, Membrane H+-translocase/NADH:ubiquinone oxidoreductase subunit 5 (chain L)/Multisubunit Na+/H+ antiporter, MnhA subunit (COG1009; EC 7.1.1.2): DDA3937_RS07460 (WP_013317236.1, 479 aa), DDA3937_RS14285 (WP_013318699.1, 616 aa)
- NuoG, NADH dehydrogenase/NADH:ubiquinone oxidoreductase 75 kD subunit (chain G) (COG1034; EC 7.1.1.2): DDA3937_RS14310 (WP_013318704.1, 908 aa)
- NuoI, Formate hydrogenlyase subunit 6/NADH:ubiquinone oxidoreductase 23 kD subunit (chain I) (COG1143; EC 7.1.1.2): DDA3937_RS03575 (WP_013316426.1, 1177 aa), DDA3937_RS07440 (WP_013317232.1, 189 aa), DDA3937_RS14300 (WP_013318702.1, 180 aa), DDA3937_RS15710 (WP_013319003.1, 86 aa)
- NuoF, NADH:ubiquinone oxidoreductase, NADH-binding 51 kD subunit (chain F) (COG1894; EC 7.1.1.2): DDA3937_RS14315 (WP_013318705.1, 449 aa)
- NuoE, NADH:ubiquinone oxidoreductase 24 kD subunit (chain E) (COG1905; EC 7.1.1.2): DDA3937_RS14320 (WP_013318706.1, 176 aa)
Not found in this genome: NDUFA12 (COG3761)
